Organism: Lonicera japonica
Source: MapMan bin assignment (PLAZA 5.0)

Genes assigned to this bin (1):
- Lj3C1034G14

MapMan bin: Amino acid metabolism > biosynthesis > aspartate family > aspartate-derived amino acids > methionine > transsulfuration pathway > cystathionine gamma-synthase
Identifier: 4.1.2.2.6.1.1
Parent bin: Amino acid metabolism > biosynthesis > aspartate family > aspartate-derived amino acids > methionine > transsulfuration pathway
